Regulon: Bostr.26527s0427 targets
Species: Boechera stricta
Database: PlantRegMap
Method: promoter motif matches that lie in conserved elements or pass the FunTFBS conservation filter

Targets with a functional binding site (FunTFBS) (5):
Bostr.25993s0511, Bostr.13129s0216, Bostr.0697s0061, Bostr.10199s0050, Bostr.24513s0102

Targets with a motif in a conserved element (24):
Bostr.29827s0249, Bostr.25993s0236, Bostr.25849s0007, Bostr.25542s0225, Bostr.24399s0043, Bostr.13671s0166, Bostr.25463s0241, Bostr.25219s0159, Bostr.15697s0218, Bostr.23794s0045, Bostr.0697s0121, Bostr.26959s0291, Bostr.3148s0232, Bostr.18473s0110, Bostr.2570s0063, Bostr.26959s0139, Bostr.25219s0160, Bostr.23794s0208, Bostr.2902s0084, Bostr.18473s0295, Bostr.25542s0207, Bostr.26833s0789, Bostr.7128s0696, Bostr.26527s0070
